Pathway: Bacterial chemotaxis - Paenibacillus woosongensis
KEGG pathway pwn02030
Organism: Paenibacillus woosongensis (Prokaryotes > Bacteria > Bacilli > Paenibacillus)
Genes are placed on KEGG's reference pathway by orthology. The organism may not use every step.
Class: Cellular Processes > Cell motility

Chemotaxis is the process by which cells sense chemical gradients in their environment and then move towards more favorable conditions. In chemotaxis, events at the receptors control autophosphorylation of the CheA histidine kinase, and the phosphohistidine is the substrate for the response regulator CheY, which catalyzes the transfer of the phosphoryl group to a conserved aspartate. The resulting CheY-P can interact with the switch mechanism in the motor. This interaction causes a change in behavior, such as in direction or speed of rotation of flagella.

[Interactions and regulation (reference wiring, genes placed by orthology)]
QNH46_10925 [cheA] activates QNH46_10875 [cheY] and QNH46_10920 [cheB] by phosphorylation.
QNH46_10920 [cheB] activates and inhibits QNH46_00270 [mcp] group (QNH46_00270 [mcp], QNH46_07335 [mcp], QNH46_08710 [mcp], QNH46_12070 [mcp], QNH46_18000 [mcp], QNH46_19170 [mcp], QNH46_22020 [mcp], QNH46_22685 [mcp], QNH46_23585 [mcp], QNH46_24020 [mcp]) by demethylation.
QNH46_00270 [mcp] group activates the complex of QNH46_10930 [cheW]/QNH46_12065 [cheW] + QNH46_10925 [cheA].
QNH46_10875 [cheY] acts indirectly on the complex of fliY + fliM + fliG.
QNH46_10875 [cheY] dissociates from QNH46_10935 [cheC].
QNH46_10935 [cheC] binds QNH46_10940 [cheD].
QNH46_10940 [cheD] activates QNH46_00270 [mcp] group.
The complex of fliY + fliM + fliG acts indirectly on the complex of motA/QNH46_21945 [motA] + motB/QNH46_21950 [motB].
QNH46_14505 [cheR]/QNH46_20530 [cheR] activates and inhibits QNH46_00270 [mcp] group by methylation.
QNH46_06690 [cheX] inhibits QNH46_10875 [cheY] by dephosphorylation.
fliY inhibits QNH46_10875 [cheY] by dephosphorylation.
D-Ribose activates QNH46_01205 [rbsB] group (QNH46_01205 [rbsB], QNH46_06300 [rbsB], QNH46_14080 [rbsB], QNH46_17065 [rbsB]).
D-Galactose activates mglB.

[Genes]
QNH46_00270: methyl-accepting chemotaxis protein [K03406]
QNH46_07335: methyl-accepting chemotaxis protein [K03406]
QNH46_08710: methyl-accepting chemotaxis protein [K03406]
QNH46_12070: methyl-accepting chemotaxis protein [K03406]
QNH46_18000: methyl-accepting chemotaxis protein [K03406]
QNH46_19170: HAMP domain-containing methyl-accepting chemotaxis protein [K03406]
QNH46_22020: methyl-accepting chemotaxis protein [K03406]
QNH46_22685: HAMP domain-containing methyl-accepting chemotaxis protein [K03406]
QNH46_23585: methyl-accepting chemotaxis protein [K03406]
QNH46_24020: methyl-accepting chemotaxis protein [K03406]
QNH46_01205: substrate-binding domain-containing protein [K10439]
QNH46_06300: substrate-binding domain-containing protein [K10439]
QNH46_14080: substrate-binding domain-containing protein [K10439]
QNH46_17065: substrate-binding domain-containing protein [K10439]
mglB (QNH46_14075): galactose/glucose ABC transporter substrate-binding protein MglB [K10540]
QNH46_10925: chemotaxis protein CheA [K03407; EC 2.7.13.3]
QNH46_10930: chemotaxis protein CheW [K03408]
QNH46_12065: chemotaxis protein CheW [K03408]
QNH46_10875: response regulator [K03413]
QNH46_10935: chemotaxis protein CheC [K03410]
QNH46_06690: chemotaxis protein CheX [K03409]
QNH46_10920: chemotaxis response regulator protein-glutamate methylesterase [K03412; EC 3.1.1.61, 3.5.1.44]
QNH46_10940: chemotaxis protein CheD [K03411; EC 3.5.1.44]
QNH46_14505: protein-glutamate O-methyltransferase CheR [K00575; EC 2.1.1.80]
QNH46_20530: protein-glutamate O-methyltransferase CheR [K00575; EC 2.1.1.80]
fliG (QNH46_10810): flagellar motor switch protein FliG [K02410]
fliM (QNH46_10865): flagellar motor switch protein FliM [K02416]
fliY (QNH46_10870): flagellar motor switch phosphatase FliY [K02417]
motA (QNH46_00480): flagellar motor stator protein MotA [K02556]
QNH46_21945: flagellar motor protein [K02556]
motB (QNH46_00475): flagellar motor protein MotB [K02557]
QNH46_21950: flagellar motor protein MotB [K02557]
